One subsystem of AGORA2 Methanomassiliicoccus luminyensis B10, a genome-scale metabolic model of Methanomassiliicoccus luminyensis B10, version 2.01: 7 reactions and 6 genes.
Reactions are grouped by the subsystem they have in other AGORA2 strains.

1. Erythrose 4-phosphate dehydrogenase, EC 1.2.1.72
   D-Erythrose 4-phosphate + H2O + NAD+ ⇌ 4-Phospho-D-erythronate + 2 H+ + NADH  (cytoplasm)
   Genes: g.223963.CDS.545

2. Pyridoxine biosynthesis glutamine amidotransferase, EC 2.4.2.-
   Glyceraldehyde 3-phosphate + L-glutamine + D-ribulose 5-phosphate(2-) → L-glutamate + 3 H2O + H+ + phosphate + Pyridoxal 5-phosphate  (cytoplasm)
   Genes: g.223963.CDS.343 or g.223963.CDS.1113

3. O-Phospho-4-hydroxy-L-threonine:2-oxoglutarate aminotransferase, EC 2.6.1.52
   L-glutamate + 2-Oxo-3-hydroxy-4-phosphobutanoate ⇌ 2-Oxoglutarate + O-Phospho-4-hydroxy-L-threonine  (cytoplasm)
   Genes: g.223963.CDS.1333

4. 4-Hydroxy-L-threonine synthase, EC 4.2.3.1
   H2O + O-Phospho-4-hydroxy-L-threonine → 4-Hydroxy-L-threonine + phosphate  (cytoplasm)
   Genes: g.223963.CDS.590

5. Pyridoxamine Kinase, EC 2.7.1.35
   ATP + Pyridoxamine → ADP + H+ + Pyridoxamine 5-phosphate  (cytoplasm)
   Genes: g.223963.CDS.617

6. Pyridoxal Kinase, EC 2.7.1.35
   ATP + Pyridoxal → ADP + H+ + Pyridoxal 5-phosphate  (cytoplasm)
   Genes: g.223963.CDS.617

7. Pyridoxine Kinase, EC 2.7.1.35
   ATP + Pyridoxine → ADP + H+ + Pyridoxine 5-phosphate  (cytoplasm)
   Genes: g.223963.CDS.617

Genes: g.223963.CDS.590, g.223963.CDS.545, g.223963.CDS.1333, g.223963.CDS.343, g.223963.CDS.1113, g.223963.CDS.617

Subsystem: Vitamin B6 metabolism